Phosphonate and phosphinate metabolism - Pseudomonas imrae
KEGG pathway pim00440
Organism: Pseudomonas imrae (Prokaryotes > Bacteria > other Gammaproteobacteria > Pseudomonas)
Projected from a reference pathway through KEGG orthologs, so not all of it need apply to this organism.
Only part of this genome's gene assignments is listed here.
Class: Metabolism > Metabolism of other amino acids

## Reactions
- Phosphonoacetaldehyde => Acetaldehyde. Phosphonoacetaldehyde + H2O <=> Acetaldehyde + Orthophosphate (R00747, EC 3.11.1.1). Catalysed by phosphonoacetaldehyde hydrolase: phnX (OQ460_05855), phnX (OQ460_15185).
